Quorum sensing - Christiangramia flava
KEGG pathway gfl02024
Organism: Christiangramia flava (Prokaryotes > Bacteria > Bacteroidota > Christiangramia)
Derived from the reference map by orthology, which does not show that the pathway is active here.
Class: Cellular Processes > Cellular community - prokaryotes

Genes:
* GRFL_0638: Anthranilate synthase, aminase component [K01657; EC 4.1.3.27]
* GRFL_0639: Anthranilate synthase, amidotransferase component [K01658; EC 4.1.3.27]
* GRFL_0883: hypothetical protein [K20276]
* GRFL_2209: hypothetical protein [K20276]
* GRFL_2210: hypothetical protein [K20276]
* GRFL_2766: hypothetical protein [K20276]
* GRFL_2931: Long-chain-fatty-acid--CoA ligase [K01897; EC 6.2.1.3]
* GRFL_3226: transcriptional regulator, Crp/Fnr family [K10914]
* GRFL_0934: Mannan endo-1,4-beta-mannosidase [K01218; EC 3.2.1.78]
* GRFL_0435: Diaminohydroxyphosphoribosylaminopyrimidine deaminase [K11752; EC 3.5.4.26, 1.1.1.193]
* GRFL_0316: RND efflux system, outer membrane lipoprotein, NodT family [K18139]
* GRFL_1502: RND efflux system, outer membrane lipoprotein CmeC [K18139]
* GRFL_2593: Inner membrane protein translocase component YidC, long form [K03217]
* GRFL_0714: Protein-export membrane protein SecD [K12257]
* GRFL_1756: Preprotein translocase subunit SecG [K03075]
* GRFL_0777: Preprotein translocase secY subunit [K03076]
* GRFL_0506: Preprotein translocase subunit YajC [K03210]
* GRFL_2355: Protein export cytoplasm protein SecA ATPase RNA helicase [K03070; EC 7.4.2.8]
* GRFL_2569: Signal recognition particle receptor protein FtsY [K03110]
* GRFL_0757: Signal recognition particle, subunit Ffh SRP54 [K03106; EC 3.6.5.4]
